A KEGG organism pathway
Organism: Denitrificimonas caeni (Prokaryotes > Bacteria > other Gammaproteobacteria > Denitrificimonas)
Projected from a reference pathway through KEGG orthologs, so not all of it need apply to this organism.

## Reactions
* L-Leucine <=> 4-Methyl-2-oxopentanoate. L-Leucine + 2-Oxoglutarate <=> 4-Methyl-2-oxopentanoate + L-Glutamate (R01090, EC 2.6.1.42). Catalysed by branched-chain amino acid aminotransferase: O6P33_03895.
* Enzyme N6-(dihydrolipoyl)lysine => Enzyme N6-(lipoyl)lysine. Enzyme N6-(dihydrolipoyl)lysine + NAD+ <=> Enzyme N6-(lipoyl)lysine + NADH + H+ (R07618, EC 1.8.1.4). Catalysed by dihydrolipoyl dehydrogenase: O6P33_09670, lpdA (O6P33_06710).
* 3-Methylbutanoyl-CoA => 3-Methylcrotonyl-CoA. 3-Methylbutanoyl-CoA + FAD <=> 3-Methylcrotonyl-CoA + FADH2 (R04095, EC 1.3.8.7). Catalysed by acyl-CoA dehydrogenase: O6P33_12885.
* (S)-2-Methylbutanoyl-CoA => 2-Methylbut-2-enoyl-CoA. (S)-2-Methylbutanoyl-CoA + Acceptor <=> 2-Methylbut-2-enoyl-CoA + Reduced acceptor (R03172, EC 1.3.8.7). Catalysed by acyl-CoA dehydrogenase: O6P33_12885.
* 2-Methylbut-2-enoyl-CoA => (2S,3S)-3-Hydroxy-2-methylbutanoyl-CoA. (2S,3S)-3-Hydroxy-2-methylbutanoyl-CoA <=> 2-Methylbut-2-enoyl-CoA + H2O (R04204, EC 4.2.1.17). Catalysed by 3-hydroxyacyl-CoA dehydrogenase / enoyl-CoA hydratase / 3-hydroxybutyryl-CoA epimerase / enoyl-CoA isomerase: fadB (O6P33_07230).
* (2S,3S)-3-Hydroxy-2-methylbutanoyl-CoA <=> 2-Methylacetoacetyl-CoA. (2S,3S)-3-Hydroxy-2-methylbutanoyl-CoA + NAD+ <=> 2-Methylacetoacetyl-CoA + NADH + H+ (R04203, EC 1.1.1.35). Catalysed by 3-hydroxyacyl-CoA dehydrogenase / enoyl-CoA hydratase / 3-hydroxybutyryl-CoA epimerase / enoyl-CoA isomerase: fadB.
* 2-Methylacetoacetyl-CoA => Propanoyl-CoA + Acetyl-CoA. Propanoyl-CoA + Acetyl-CoA <=> CoA + 2-Methylacetoacetyl-CoA (R00927, EC 2.3.1.16). Catalysed by acetyl-CoA acyltransferase: fadA (O6P33_07235).
* Acetyl-CoA <=> Acetoacetyl-CoA. 2 Acetyl-CoA <=> CoA + Acetoacetyl-CoA (R00238, EC 2.3.1.16, 2.3.1.9). Catalysed by acetyl-CoA C-acetyltransferase: O6P33_11670, O6P33_11910, bktB (O6P33_07830); acetyl-CoA acyltransferase: fadA.
* 2-Methylpropanoyl-CoA => 2-Methylprop-2-enoyl-CoA. 2-Methylpropanoyl-CoA + Acceptor <=> 2-Methylprop-2-enoyl-CoA + Reduced acceptor (R02661, EC 1.3.8.7). Catalysed by acyl-CoA dehydrogenase: O6P33_12885.
* 2-Methylprop-2-enoyl-CoA => (S)-3-Hydroxyisobutyryl-CoA. 2-Methylprop-2-enoyl-CoA + H2O <=> (S)-3-Hydroxyisobutyryl-CoA (R04224, EC 4.2.1.17). Catalysed by 3-hydroxyacyl-CoA dehydrogenase / enoyl-CoA hydratase / 3-hydroxybutyryl-CoA epimerase / enoyl-CoA isomerase: fadB.
* (S)-3-Hydroxyisobutyrate <=> (S)-Methylmalonate semialdehyde. (S)-3-Hydroxyisobutyrate + NAD+ <=> (S)-Methylmalonate semialdehyde + NADH + H+ (R05066, EC 1.1.1.31). Catalysed by 3-hydroxyisobutyrate dehydrogenase: mmsB (O6P33_11700).
* (S)-Methylmalonate semialdehyde => Methylmalonate. (S)-Methylmalonate semialdehyde + NAD+ + H2O <=> Methylmalonate + NADH + H+ (R03869, EC 1.2.1.3). Catalysed by aldehyde dehydrogenase (NAD+): O6P33_02010.
* 3-Methylcrotonyl-CoA <=> 3-Hydroxyisovaleryl-CoA. 3-Hydroxyisovaleryl-CoA <=> 3-Methylcrotonyl-CoA + H2O (R04137, EC 4.2.1.17). Catalysed by 3-hydroxyacyl-CoA dehydrogenase / enoyl-CoA hydratase / 3-hydroxybutyryl-CoA epimerase / enoyl-CoA isomerase: fadB.
* L-Valine <=> 3-Methyl-2-oxobutanoic acid. L-Valine + 2-Oxoglutarate <=> 3-Methyl-2-oxobutanoic acid + L-Glutamate (R01214, EC 2.6.1.42). Catalysed by branched-chain amino acid aminotransferase: O6P33_03895.
* 2-Methyl-3-oxopropanoate => Propanoyl-CoA. 2-Methyl-3-oxopropanoate + CoA + NAD+ <=> Propanoyl-CoA + CO2 + NADH + H+ (R00922, EC 1.2.1.27). Catalysed by malonate-semialdehyde dehydrogenase (acetylating) / methylmalonate-semialdehyde dehydrogenase: O6P33_11695.
* L-Isoleucine <=> (S)-3-Methyl-2-oxopentanoic acid. L-Isoleucine + 2-Oxoglutarate <=> (S)-3-Methyl-2-oxopentanoic acid + L-Glutamate (R02199, EC 2.6.1.42). Catalysed by branched-chain amino acid aminotransferase: O6P33_03895.

This pathway is Valine, leucine and isoleucine degradation - Denitrificimonas caeni.
KEGG pathway dce00280
Class: Metabolism > Amino acid metabolism
